L-methionine biosynthesis via salvage pathway in Streptomyces melanosporofaciens

Class: Amino-acid biosynthesis. Proteins placed by automatic annotation (unreviewed entries).

Sub-pathway: L-methionine from S-methyl-5-thio-alpha-D-ribose 1-phosphate
Step 1 of 6: S-methyl-5-thioribose-1-phosphate isomerase (EC 5.3.1.23). Genes: mtnA (SAMN04490356_2607, A0A1H4P5Y6)
  5-(methylsulfanyl)-alpha-D-ribose 1-phosphate = 5-(methylsulfanyl)-D-ribulose 1-phosphate [RHEA:19989]
